Organism: Xylaria grammica. Proteins placed by automatic annotation (unreviewed entries).

Sub-pathway: (S)-allantoin from urate
Step 1 of 3: factor independent urate hydroxylase (EC 1.7.3.3). Genes: EKO27_g4806 (A0A439D7C7)
  urate + O2 + H2O = 5-hydroxyisourate + H2O2 [RHEA:21368]

Pathway: urate degradation (purine metabolism) in Xylaria grammica.
